MapMan bin: Carbohydrate metabolism > sucrose metabolism > regulation of sucrose/starch partitioning > bifunctional 6-phosphofructo-2-kinase and fructose-2,6-bisphosphatase
Species: Helianthus annuus
Database: MapMan bin assignment (PLAZA 5.0)
Identifier: 3.1.5.1
Parent bin: Carbohydrate metabolism > sucrose metabolism > regulation of sucrose/starch partitioning

Genes assigned to this bin (2):
- HanXRQChr01g0011671
- HanXRQChr08g0229151
